Gluconeogenesis in Parafrankia colletiae

Class: Carbohydrate biosynthesis. Proteins placed by automatic annotation (unreviewed entries).

Member: phosphoenolpyruvate carboxykinase (GTP) (EC 4.1.1.32). Genes: pckG (CC117_06195, A0A1S1QAN7)
  oxaloacetate + GTP = phosphoenolpyruvate + GDP + CO2 [RHEA:10388]
Member: fructose-bisphosphatase (EC 3.1.3.11). Genes: CC117_06285 (A0A1S1Q6N0)
  beta-D-fructose 1,6-bisphosphate + H2O = beta-D-fructose 6-phosphate + phosphate [RHEA:11064]
Member: glucose-6-phosphate isomerase (EC 5.3.1.9). Genes: pgi (CC117_15480, A0A1S1R0W0)
  alpha-D-glucose 6-phosphate = beta-D-fructose 6-phosphate [RHEA:11816]
Member: triose-phosphate isomerase (EC 5.3.1.1). Genes: tpiA (CC117_01350, A0A1S1RL33)
  D-glyceraldehyde 3-phosphate = dihydroxyacetone phosphate [RHEA:18585]
Member: pyruvate carboxylase (EC 6.4.1.1). Genes: CC117_09135 (A0A1S1RKG4)
  hydrogencarbonate + pyruvate + ATP = oxaloacetate + ADP + phosphate + H(+) [RHEA:20844]
